Lipid metabolism > phytosterol biosynthesis > phytosterol C4-demethylation complex > methylsterol monooxygenase component SMO2
Actinidia chinensis, MapMan bin assignment (PLAZA 5.0)

Identifier: 5.5.2.2
Parent bin: Lipid metabolism > phytosterol biosynthesis > phytosterol C4-demethylation complex

Genes assigned to this bin (1):
- Actinidia34430
